# Virion - Ebolavirus, Lyssavirus and Morbillivirus - Thrips palmi (melon thrips)
KEGG pathway tpal03265
Organism: Thrips palmi (melon thrips) (Eukaryotes > Animals > Insects > other Insecta)
Derived from the reference map by orthology, which does not show that the pathway is active here.
Class: Genetic Information Processing > Information processing in viruses

Genes:
- Fas2 (117639003): fasciclin-2 isoform X1 [K06491]
- 117645264: NPC intracellular cholesterol transporter 1 homolog 1b-like [K12385]
- Npc1a (117646865): NPC intracellular cholesterol transporter 1 isoform X1 [K12385]
- 117649049: protein patched homolog 2-like isoform X1 [K12385]
- 117654371: NPC intracellular cholesterol transporter 1 homolog 1b-like [K12385]
